Histidine biosynthesis in Mariprofundus aestuarium CP-5

Genome GCF_002795805.1 (Other_Proteobacteria); 11 of 11 orthologous groups present.

- PrsA, Phosphoribosylpyrophosphate synthetase (COG0462; EC 2.7.6.1): Ga0123461_RS07755 (WP_100277808.1, 296 aa), Ga0123461_RS09530 (WP_100278122.1, 318 aa)
  D-ribose 5-phosphate + ATP = 5-phospho-alpha-D-ribose 1-diphosphate + AMP + H(+)
- HisG, ATP phosphoribosyltransferase (COG0040; EC 2.4.2.17): Ga0123461_RS10210 (WP_100278240.1, 222 aa)
  1-(5-phospho-beta-D-ribosyl)-ATP + diphosphate = 5-phospho-alpha-D-ribose 1-diphosphate + ATP
- HisI2, Phosphoribosyl-ATP pyrophosphohydrolase (COG0140; EC 3.6.1.31): Ga0123461_RS08045 (WP_100277861.1, 103 aa)
  1-(5-phospho-beta-D-ribosyl)-ATP + H2O = 1-(5-phospho-beta-D-ribosyl)-5'-AMP + diphosphate + H(+)
- HisI1, Phosphoribosyl-AMP cyclohydrolase (COG0139; EC 3.5.4.19): Ga0123461_RS08040 (WP_198507033.1, 118 aa)
  1-(5-phospho-beta-D-ribosyl)-5'-AMP + H2O = 1-(5-phospho-beta-D-ribosyl)-5-[(5-phospho-beta-D-ribosylamino)methylideneamino]imidazole-4-carboxamide
- HisA, Phosphoribosylformimino-5-aminoimidazole carboxamide ribonucleotide (ProFAR) isomerase (COG0106; EC 5.3.1.16): Ga0123461_RS10185 (WP_100278236.1, 246 aa)
  1-(5-phospho-beta-D-ribosyl)-5-[(5-phospho-beta-D-ribosylamino)methylideneamino]imidazole-4-carboxamide = 5-[(5-phospho-1-deoxy-D-ribulos-1-ylimino)methylamino]-1-(5-phospho-beta-D-ribosyl)imidazole-4-carboxamide
- HisF, Imidazole glycerol-phosphate, synthase subunit (COG0107; EC 4.3.2.10): Ga0123461_RS10180 (WP_100278235.1, 252 aa)
  5-[(5-phospho-1-deoxy-D-ribulos-1-ylimino)methylamino]-1-(5-phospho-beta-D-ribosyl)imidazole-4-carboxamide + L-glutamine = D-erythro-1-(imidazol-4-yl)glycerol 3-phosphate + 5-amino-1-(5-phospho-beta-D-ribosyl)imidazole-4-carboxamide + L-glutamate + H(+)
- HisH, Imidazole glycerol-phosphate synthase, glutamine amidotransferase subunit (COG0118; EC 4.3.2.10): Ga0123461_RS10190 (WP_232710156.1, 213 aa)
  5-[(5-phospho-1-deoxy-D-ribulos-1-ylimino)methylamino]-1-(5-phospho-beta-D-ribosyl)imidazole-4-carboxamide + L-glutamine = D-erythro-1-(imidazol-4-yl)glycerol 3-phosphate + 5-amino-1-(5-phospho-beta-D-ribosyl)imidazole-4-carboxamide + L-glutamate + H(+)
- HisB2, Imidazole glycerol-phosphate dehydratase (COG0131; EC 4.2.1.19): Ga0123461_RS10195 (WP_100278237.1, 195 aa)
  D-erythro-1-(imidazol-4-yl)glycerol 3-phosphate = 3-(imidazol-4-yl)-2-oxopropyl phosphate + H2O
- HisB1/GmhB, Histidinol phosphatase, HAD superfamily (COG0241; EC 3.1.3.15): Ga0123461_RS09600 (WP_232710126.1, 192 aa)
  L-histidinol phosphate + H2O = L-histidinol + phosphate
- HIS2, Histidinol phosphatase, PHP family (COG1387; EC 3.1.3.15): Ga0123461_RS06620 (WP_232710057.1, 275 aa)
  L-histidinol phosphate + H2O = L-histidinol + phosphate
- HisD, Histidinol dehydrogenase (COG0141; EC 1.1.1.23): Ga0123461_RS10205 (WP_100278239.1, 433 aa)
  L-histidinol + 2 NAD(+) + H2O = L-histidine + 2 NADH + 3 H(+)
